One subsystem of 9749 (GEMsforTrophicLevels), a genome-scale metabolic model of Delphinapterus leucas: 1648 reactions (part 1 of 2).

1. Transport of Myo-Inositol 1-Phosphate, Proton Symport
   H+ [extracellular] + inositol-1-phosphate [extracellular] <=> H+ [cytosol] + inositol-1-phosphate [cytosol]
   Evidence: PMID 8145081

Boundary reactions, extracellular, both ways: benzo[a]pyrene; naphthalene; aflatoxin B1; trichloroethene; bromobenzene; 7,12-dimethylbenz[a]anthracene; 4-(n-nitrosomethylamino)-1-(3-pyridyl)-1-butanone; 1-nitronaphthalene; 1,1-dichloroethylene; 1,2-dibromoethane; TAG-extraction; chylomicron; SMCFA-blood-pool; propanoate; butyrate; valeric acid; hexanoic acid; heptylic acid; octanoic acid; nonanoic acid; decanoic acid; undecylic acid; NEFA blood pool in; glucose; linoleate; linolenate; phytanic acid; histidine; isoleucine; leucine; lysine; methionine; phenylalanine; threonine; tryptophan; valine; H2O; O2; VLDL; HDL; LDL; chylomicron remnant; VLDL remnant; HDL remnant; LDL remnant; NEFA blood pool out; CO2; alanine; asparagine; glutamine; tyrosine; cysteine; arginine; glycine; proline; serine; aspartate; glutamate; Pi; NH3; sulfate; urate; Fe2+; Na+; HCO3-; H+; zinc; K+; Ca2+; choline; ethanolamine; glycerol; acetate; ornithine; sulfite; phospholipids extracellular pool; methylimidazoleacetic acid; 4-aminobutyrate; dopamine; noradrenaline; 5-hydroxy-L-tryptophan; adrenaline; Fe3+; D-aspartate; D-alanine; ethanol; 5-formyl-THF; PNP; lactose; H2S; 1-methylnicotinamide; thiamin-P; thiamin-PPP; heme; dihydroneopterin; biotin; biocytin; heparan sulfate proteoglycan; keratan sulfate I; keratan sulfate I, degradation product 1; keratan sulfate II (core 2-linked); keratan sulfate II (core 4-linked); chondroitin sulfate A (GalNAc4S-GlcA) proteoglycan; chondroitin sulfate B - dermatan sulfate (IdoA2S-GalNAc4S) proteoglycan; chondroitin sulfate C (GalNAc6S-GlcA) proteoglycan; chondroitin sulfate D (GlcNAc6S-GlcA2S) proteoglycan; chondroitin sulfate E (GalNAc4,6diS-GlcA) proteoglycan; hyaluronate; hyaluronan biosynthesis, precursor 1; de-Fuc form of PA6; PA6; n2m2nmasn; sialyl-Tn antigen; disialyl-T antigen; estradiol-17beta 3-glucuronide; LPL; sarcosine; acetoacetate; pyruvate; (R)-3-hydroxybutanoate; L-lactate; D-lactate; mannose; xylitol; fructose; galactose; ADP-ribose; nicotinate; riboflavin; pyridoxine; pantothenate; folate; retinol; iodide; nitrite; chloride; alpha-tocopherol; alpha-tocotrienol; gamma-tocopherol; gamma-tocotrienol; ITP; dITP; hemoglobin; ascorbate; thiamin; hydrogen-cyanide; homoserine; lepidimoide; leukotriene F4; malonate.

Boundary reactions, extracellular, both ways: oxalate; chitin-component; lipoic acid; glucosamine; selenate; 2-acetyl-1-alkyl-sn-glycero-3-phosphocholine; 1-organyl-2-lyso-sn-glycero-3-phosphocholine; citrulline; apoC-lys; D-xylose; glycophosphatidylinositol-(GPI)-anchored-protein-precursor; 10-formyl-THF; 10-formyl-THF-glu(5); 10-formyl-THF-glu(6); 10-formyl-THF-glu(7); fatty acid pool; 13-cis-retinoyl-glucuronide; 24R,25-dihyoxyvitamin D2; (24R)-24,25-dihydroxycalciol; 4-nitrocatechol; 25-hydroxyvitamin D2; calcidiol; 2-hydroxybutyrate; 2-methylcitrate; 3,4-dihydroxyphenylethyleneglycol; L-dopa; cGMP; L-3-amino-isobutanoate; D-3-amino-isobutanoate; 4-hydroxy-debrisoquine; 4-hydroxyphenylacetate; isocaproic-aldehyde; 4-hydroxy-tolbutamide; 4-nitrophenyl-sulfate; 4-pyridoxate; 5-alpha-dihydrotestosterone; 5alpha-dihydrotestosterone-glucuronide; 5alpha-dihydrotestosterone-sulfate; pentaglutamyl-folate(DHF); 5-hydroxy-omeprazole; 5-methyl-THF; pentaglutamyl-folate(THF); hexaglutamyl-folate(DHF); 6beta-hydroxytestosterone; hexaglutamyl-folate(THF); heptaglutamyl-folate(DHF); heptaglutamyl-folate(THF); L-arabitol; acetaldehyde; acetone; type III A glycolipid; type IIIAb; N-acetylglucosamine; acetylcholine; sialyl(1,3)-sialyl(2,6)-galactosylgloboside; sialyl(2,3)-sialyl(2,6)-galactosylgloboside; 3,8-LD1; disialylgalactosylgloboside; VI3NeuAc-nLc6Cer; adenine; adenosine; ADP; ADP-ribose-2-phosphate; etiocholan-3alpha-ol-17-one 3-glucuronide; 1-alkyl-2-lysoglycerol-3-phosphocholine; AKG; beta-alanine; aldosterone; AMP; androsterone; androsterone-glucuronide; antipyrine; alpha-pinene-oxide; (+)-alpha-pinene; 20alpha-hydroxy-4-pregnen-3-one; aquacob(III)alamin; L-arabinose; bilirubin-bisglucuronoside; bilirubin-monoglucuronoside; bilirubin; cAMP; beta-carotene; (-)-trans-carveol; calcitroic acid; cys-gly; cholate; glycocholate; taurocholate; glycochenodeoxycholate; taurochenodeoxycholate; cholesterol; citrate; CMP; CO; coumarin; creatine; cytosine; L-carnitine; cortisol; corticosterone; cytidine; deoxycytidine; deoxyadenosine; 5-deoxyadenosine; debrisoquin; deoxyguanosine; dehydroascorbic acid; dehydroepiandrosterone sulfate; dihydrofolate; digalactosylceramidesulfate; deoxyinosine; edaravone; 2,6-dimethylheptanoyl-carnitine; dopamine-3-O-sulfate; deoxyribose; deoxyuridine; aflatoxin B1-exo-8,9-epoxide; ebastine; hydroxylated-ebastine; estradiol-17beta; 16-glucuronide-estriol; estrone-glucuronide; estrone 3-sulfate; formate; III3Fuc-nLc6Cer; glycolipid; fucacgalfucgalacglcgalgluside heparan sulfate; IV3NeuAc,III3Fuc-nLc4Cer; IV3Neu5Ac,III4Fuc-Lc4Cer; fucfuc132galacglcgal14acglcgalgluside heparan sulfate; fucfucfucgalacglc13galacglcgal14acglcgalgluside heparan sulfate; fucfucfucgalacglcgal14acglcgalgluside heparan sulfate; lacto-N-fucopentaosyl-III-ceramide; fucgalfucgalacglcgalgluside heparan sulfate; fucosyl-galactosylgloboside; 6-deoxy-L-galactose; gal-glcnac-gal-globoside; galfuc12gal14acglcgalgluside heparan sulfate; galfucgalacglcgal14acglcgalgluside heparan sulfate; galgalfucfucgalacglcgalacglcgal14acglcgalgluside heparan sulfate; galgalgalthcrm heparan sulfate; globoside; GD1beta; (5-L-glutamyl)-L-amino acid; GD1c; GDP; betaine; glycerate; GMP; GP1c.

Boundary reactions, extracellular, both ways: GP1calpha; GQ1b; GQ1balpha; guanosine; GT1a; GSSG; GSH; GTP; guanine; H2O2; 4-hydroxy-17beta-estradiol; umbelliferone; 6-hydroxypaclitaxel; hypoxanthine; IDP; IMP; inositol; inosine; cystine; leukotriene A4; leukotriene B4; leukotriene C4; LTD4; leukotriene E4; limonene; maltose; maltotriose; methanol; L-metanephrine; 3-mercaptolactate-cysteine-disulfide; methylglyoxal; NAD+; NADP+; nicotinamide; nifedipine; hydroxy-nifedipine; NO; norepinephrine sulfate; O2-; 9-O-acetylated-GD3; 9-O-acetylated-GT3; hydroxide; omeprazole; (1R,2S)-naphthalene 1,2-oxide; [protein]-L-lysine; perillyl alcohol; phenylacetylglutamine; phylloquinone; progesterone; D-proline; prostaglandin D2; prostaglandin E1; prostaglandin E2; prostaglandin F2alpha; pyridoxamine; pyridoxal; ribitol; retinoate; retinoyl-glucuronide; ribose; D-serine; (S)-3-sulfolactate; sphingosylphosphorylcholine; sphinganine-1-phosphate; sphingosine-1-phosphate; serotonin; starch structure 1; starch structure 2; succinate; sucrose; D-tagatose; taurine; paclitaxel; thiocyanate; THF; thymine; thymidine; thyroxine; tolbutamide; trehalose; triiodothyronine; 3,5,3-triiodothyronine-4-sulfate; testosterone; testosterone glucuronide; testosterone sulfate; thiosulfate; thromboxane A2; tyramine-O-sulfate; UDP; UMP; uracil; urea; uridine; UTP; vitamin D2; vitamin D3; 12-hydroxydodecanoic acid; 14-hydroxytetradecanoic acid; 16-hydroxyhexadecanoic acid; 19-hydroxytestosterone; galactosylglycerol; maltodecaose; phenylacetylglycine; XTP; itaconate; estriol; etiocholanolone; D-ornithine; D-arginine; ADP-glucose; ADP-mannose; D-ribulose; creatinine; glucose-1,6-bisphosphate; hyodeoxycholate; glycodeoxycholate; L-iduronic acid; 4-nitrophenyl-phosphate; 5-L-gamma-glutamyl; agmatine; D-glucitol; G00022; G00032; G00086; N-acetyl-D-mannosamine; orotate; pyridoxal-phosphate; spermine dialdehyde; xanthurenate; homovanillate; G00040; G00079; G00082; G00083; V3(NeuAc)2-Gb5Cer; n5m2masn; coproporphyrin I; coproporphyrin III; gpi_sig; dgpi_prot heparan sulfate; dem2emgacpail_prot heparan sulfate; glcnac-alpha-1,4-core 2; 3-deoxy-D-glycero-D-galacto-2-nonulosonic acid; eumelanin; core 5; core 7; core 8; mem2emgacpail_prot heparan sulfate; 4-hydroxyretinoic acid; m3gacpail_prot heparan sulfate.

Boundary reactions, extracellular, both ways: spermine; dolichol; glycogen; albumin; 1-Acyl Phosphoglycerol; Fatty Acid 9-Cis-Retinol; adrenic acid; eicosanoate; arachidonate; ATP; Beta-Tocopherol; DPA; ceramide-1P pool; DHA; 1,2-diacylglycerol-LD-TAG pool; (4Z,7Z,10Z,13Z,16Z)-DPA; dihomo-gamma-linolenate; omega-3-arachidonic acid; elaidate; Ley Glycolipid; Leb Glycolipid; (S)-Glycerate; glycogenin G4G7; Glycogen, Structure 4 (Glycogenin-1,6-{2[1,4-Glc], [1,4-Glc]}); Glycogen, Structure 5 (Glycogenin-2[1,4-Glc]); palmitate; palmitolate; cerotic acid; histamine; margaric acid; lignocerate; (6Z,9Z)-octadecadienoic acid; gamma-linolenate; 2-lysolecithin pool; 1-acylglycerol-3P pool; nervonic acid; stearate; oleate; PC-LD pool; PE-LD pool; PG-CL pool; Phytanate; PS-LD pool; pentadecylic acid; retinyl-ester; 9-cis-retinol; 11-cis-retinol; stearidonic acid; TAG-VLDL pool; (6Z,9Z,12Z,15Z,18Z,21Z)-THA; (9Z,12Z,15Z,18Z,21Z)-TPA; (6Z,9Z,12Z,15Z,18Z)-TPA; (9Z,12Z,15Z,18Z)-TTA; EPA; myristic acid; cis-vaccenic acid; Cholesterol Ester; cholesterol-ester pool; cholest-5-ene-3beta,7alpha,24(S)-triol; cholest-5-ene-3beta,7alpha,25-triol; cholest-5-ene-3beta,7alpha,27-triol; 4-aminobutanal; 6-[(1S,2R)-1,2-dihydroxy-3-triphosphooxypropyl]-7,8-dihydropterin; CTP; dGMP; dGTP; glycerone; DHAP; dTMP; dTTP; FAD; formaldehyde; glucose-1-phosphate; isomaltose; 3-keto-beta-D-galactose; lactose-6-phosphate; 3-ketolactose; gamma-glutamyl-beta-cyanoalanine; uroporphyrinogen I; coproporphyrinogen I; gamma-glutamyl-3-aminopropiononitrile; GM2; GM1; PRPP; UDP-glucose; prostaglandin H2; prostaglandin I2; CDP; dTDP; L-3-cyanoalanine; antichymotrypsin; antitrypsin; apoA1; fibrinogen; haptoglobin; plasminogen; prothrombin; [apotransferin]; chitobiose; Chenodeoxycholate; taurolithocholate; glycolithocholate; tauroursodeoxycholate; glycoursodeoxycholate; sulfochenodeoxycholate; Gm4-Pool; glutathionyl-leukotriene C4; S-glutathionyl-2-4-dinitrobenzene; S-glutathionyl-ethacrynic acid; lithocholate; ursodeoxycholate; sulfoglycolithocholate; sulfotaurolithocholate; reverse triiodthyronine; prostaglandin A1; prostaglandin A2; prostaglandin B1; prostaglandin B2; prostaglandin C1; prostaglandin C2; prostaglandin D1; prostaglandin D3; prostaglandin E3; prostaglandin F1alpha; prostaglandin F2beta; prostaglandin G2; malonyl-CoA; eicosanoyl-CoA; CoA; 3-oxodocosanoyl-CoA; spermine monoaldehyde; spermidine monoaldehyde 2; spermidine dialdehyde; hypothiocyanite; spermidine monoaldehyde 1; maltopentaose; beta-casomorphin; beta-casomorphin (1-6); neocasomorphin; neocasomorphin (1-5); apelin-13; apelin-(1-12); maltoheptaose; maltononaose; Cyanosulfurous Acid Anion; Cyanate; 2,3-cyclic-UMP; 3-UMP; kinetensin; kinetensin 1-7.

Boundary reactions, extracellular, both ways: kinetensin 1-8; neuromedin N; neuromedin N(1-4); kinetensin 1-3; kinetensin 4-8; N-acetyl-seryl-aspartyl-lysyl-proline; N-acetyl-seryl-aspartate; lysyl-proline; hypochlorite; nitryl-chloride; gamma-CEHC-glucuronide; gamma-carboxyethyl-hydroxychroman; UDP-galactose; ceramide pool; D-galactosyl-N-acylsphingosine; alloxan; CDP-ethanolamine; 1,2-Diacyl-Sn-Glycerol (Didodecanoyl, N-C12:0); alpha-CEHC-glucuronide; 3-carboxy-alpha-chromanol; hepoxilin A3; 3-Hydroxy Butyryl Carnitine; 3-Hydroxydodecanoylcarnitine; 3-Hydroxydecanoylcarnitine; 3-Hydroxyhexadecenoylcarnitine; 3-Hydroxyhexadecanoylcarnitine; 3-Hydroxy-Isovaleryl Carnitine; 3-Hydroxyoctadecadienoylcarnitine; 3-Hydroxyoctadecanoyl Carnitine; 3-Hydroxy-Octadecenoyl Carnitine; 3-Hydroxy-Tetradecanoyl Carnitine; 3-Hydroxy Tetradecenoyl-7-Carnitine; 3-Hydroxy Trans7,10-Hexadecadienoyl Carnitine; 3-Hydroxy Trans5,8Tetradecadienoyl Carnitine; Decenoyl Carnitine; Decanoyl Carnitine; Sebacoyl Carnitine; Dodecanedioyl Carnitine; Hexadecanedioic Acid Mono-L-Carnitine Ester; Malonyl Carnitine; O-butanoylcarnitine; Succinyl Carnitine; Tiglyl Carnitine; Glutaryl Carnitine; Hexanoyl Carnitine; Adipoyl Carnitine; Octenoyl Carnitine; L-octanoylcarnitine; Suberyl Carnitine; Dodecenoyl Carnitine; Lauroyl Carnitine; Decadienoyl Carnitine; cis-erucic acid; behenic acid; Docosanedioicacid; Isovaleryl Carnitine; Tetradecadienoyl Carnitine; Tetradecenoyl Carnitine; trans-4-hydroxy-L-proline; cobamide-coenzyme; D-alanyl-D-alanine; Beta-Glucans; carnosine; 3alpha,12alpha-dihydroxy-5beta-cholanate; Beta Glucan-Glycocholate Complex; Beta Glucan-Taurocholic Acid Complex; Beta Glucan-Taurodeoxycholic Acid Complex; Glycyl-Glycine; Glycylsarcosine; Gums; Guar Gum-Deoxyxholic Acid Complex; Guar Gum-Glycocholate Complex; Guar Gum-Taurocholic Acid Complex; Leucyl-Glycine; Leucylleucine; Pectin; Pectin-Deoxycholic Acid Complex; Pectin-Glycocholate Complex; Pectin-Taurocholic Acid Complex; Psyllium; Psillium-Glycocholic Acid Complex; Psyllium-Taurocholic Acid Complex; Psyllium-Taurodeoxycholic Acid Complex; S-Sulfo-L-Cysteine; taurodeoxycholate; cysteamine; dephospho-CoA; FMN; hypotaurine; phosphopantetheine; pantetheine; ubiquinone; ubiquinol; 4-hydroxyphenylpyruvate; 3-methyl-2-oxobutyrate; 2-oxo-3-methylvalerate; 4-methyl-2-oxopentanoate; 5-methylthioadenosine; 5-oxoproline; SAH; AICAR; anthranilate; N-carbamoyl-L-aspartate; 2-phospho-D-glycerate; 5-hydroxyindoleacetate; 3-ureidopropionate; phosphocholine; L-cystathionine; dCMP; dimethylglycine; ethanolamine-phosphate; sn-glycerol-3-PC; glyceraldehyde; guanidinoacetate; homocysteine; isocitrate; 4-hydroxy-2-quinolinecarboxylic acid; L-2-aminoadipate; kynurenine; PEP; quinolinate; xanthosine-5-phosphate; xanthosine; 3-phospho-D-glycerate; 3-hydroxyanthranilate; UDP-glucuronate; 3-hydroxy-L-kynurenine; nicotinate ribonucleotide; orotidine-5-phosphate; sn-glycerol-3-phosphate; argininosuccinate; O-acetylcarnitine; O-propanoylcarnitine; (6Z,9Z)-octadecadienoylcarnitine; octadecenoylcarnitine(5); stearoylcarnitine; L-palmitoylcarnitine; palmitoleoyl-carnitine; 3-Methyl-Thio-Propionate; 8,9-EET; 12(S)-HPETE; 15(S)-HPETE; 15-Keto-Prostaglandin F2A; 21-hydroxypregnenolone; 2-oxoadipate; 4-hydroxyphenyllactate; 3-hydroxyisobutyrate; hydracrylate; 3-(3-Hydroxy-Phenyl)Propionate Hydroxy Derivative Glucuronide; 3-Methylhistidine.

Boundary reactions, extracellular, both ways: 3-ureidoisobutyrate; 4-acetamidobutanoate; gamma-butyrobetaine; dihydrothymine; 5,6-Dihydrouracil; 5(S)-HPETE; provitamin D3; Acetyl-Glycine; Acetyl-L-Lysine; N-acetylornithine; Acetyl-Threonine; Adipic Acid; 2-Hydroxyadipic Acid; SAM; 19-Hydroxyandrost-4-Ene-3,17-Dione; O-Arachidonoyl Ethanolamine; biliverdin; (S)-2-aminobutanoate; N-acetylmethionine; 13(S)-HPODE; 5(S)-HETE; prostaglandin J2; lipoxin A4; lipoxin B4; anandamide; 5,6-EET; 11,12-EET; 14,15-EET; 9(10)-EpOME; 12(13)-EpOME; 6-oxo-prostaglandin F1alpha; 5beta-cholestane-3alpha,7alpha,12alpha,24s,25-pentol; 8-Dehydrocholesterol; N-acetyl-L-alanine; N-acetyl-L-asparagine; beta-hydroxy-beta-methylbutyrate; 3-O-methyldopa; 6-trans-LTB4; 15(S)-HETrE; 15-deoxy-PGD2; androsterone sulfate; 5,12,20-TriHETE; 15(S)-HEPE; leukotriene B5; 14,15-DiHETE; cortisone; C12:0-Ethanolamide, Didecanoyl Ethanolamide; Dihomo-Gamma-Linolenoyl Ethanolamide; Docosahexaenoyl Ethanolamide; Docosatetraenoyl Ethanolamide (22:4, Delta 7, 10, 13, 16); Dodecanedioic Acid; (9E)-octadecenoylcarnitine; N-formimino-L-glutamate; methylmalonate; Heptadecanoyl Thanolamide (C17:0); Hexadecenoyl Ethanolamide, C16:1-Ethanolamide (Delta 9); Hexadecanediocacid; homogentisate; homocarnosine; Homocitrulline; hexanoyl-CoA; 20-COOH-LTB4; 20-OH-LTB4; Linoleoyl Ethanolamide; linoleic-carnitine; L-pipecolate; 1-Arachidonoyl Glycerol; 1-Linoleoylglycerol; 1-Oleoylglycerol; 1-Palmitoylglycerol; 1-Stearoylglycerol; (R)-mevalonate; inositol-1-phosphate; N-acetyl-L-aspartate; N-(omega)-hydroxyarginine; Oleoyl Ethanolamide; 1-Arachidonoylglycerophosphoinositol; 1-Palmitoylglycerophosphoinositol; 1-Stearoylglycerophosphoinositol; 2-Linoleoylglycerophosphocholine; 2-Oleoylglycerophosphocholine; 2-Palmitoylglycerophosphocholine; 2-Stearoylglycerophosphocholine; 1-Arachidonoyl-Glycero-3-Phosphocholine; 1-Docosahexaenoylglycerophosphocholine; 1-Eicosadienoylglycerophosphocholine (Delta 11,14); 1-Eicosatrienoylglycerophosphocholine (Delta 11, 14, 17); 1-Heptadecanoylglycerophosphocholine; 1-Linoleoylglycerophosphocholine (Delta 9,12); 1-Myristoylglycerophosphocholine; 1-Pentadecanoylglycerophosphocholine, Sn1-Lpc (15:0); 1-Octadeca-Trienoylglycerophosphocholine, Sn1-Lpc (18:3, Delta 9, 12, 15); 1-Octadeca-Trienoylglycerophosphocholine, Sn1-Lpc (18:3, Delta 6, 9, 12); 1-Nonadecanoylglycerophosphocholine, Sn1-Lpc (19:0); 1-Eicosenoylglycerophosphocholine (Delta 11) ,Sn1-Lpc (20:1); 1-Dihomo-Linolenoylglycerophosphocholine (20:3, Delta 8, 11, 14), Lysopc A C20:3; 1-Eicosatetraenoylglycerophosphocholine (Delta 8, 11, 14, 17), Sn1-Lpc (20:4); 1-Eicosapentenoylglycerophosphocholine (Delta 5, 8, 11, 14, 17), Sn1-Lpc (20:5); 1-Docosatetraenoylglycerophosphocholine (Delta 7, 10, 13, 16), Sn1-Lpc (22:4); 1-Docosapentenoylglycerophosphocholine (Delta 7, 10, 13, 16, 19), Sn1-Lpc (22:5)-W3; 1-Docosapentenoylglycerophosphocholine (Delta 4, 7, 10, 13, 16), Sn1-Lpc (22:5)-W6; 1-Docosahexenoylglycerophosphocholine (Delta 4, 7, 10, 13, 16, 19), Sn1-Lpc (22:6); 1-Lignocericylglycerophosphocholine (24:0), Lysopc A C24; Lysopc A C26:1 (Delta 5); Lysopc A C28:0; Lysopc A C28:1 (Delta 5); 1-Oleoylglycerophosphocholine (Delta 9); 1-Palmitoylglycerophosphocholine; 1-Palmitoleoylglycerophosphocholine (Delta 9); 1-Stearoylglycerophosphocholine; L-hydroxylysine; 1-Didecanoylglycerophosphoethanolamine (C12:0 Pe); 1-Tridecanoylglycerophosphoethanolamine (C13:0 Pe); 1-Myristoylglycerophosphoethanolamine (C14:0 Pe); 1-Pentadecanoylglycerophosphoethanolamine (C15:0 Pe); 1-Hexadecenoylglycerophosphoethanolamine (C16:1 Pe, Delta 9); 1-Heptadecanoylglycerophosphoethanolamine (C17:0 Pe); 1-Eicosatrienoylglycerophosphoethanolamine (Delta 11, 14, 17), Lpe (20:3); 1-Docosatetraenoyglycerophosphoethanolamine (22:4, Delta 7, 10, 13, 16); 1-Docosahexenoylglyceroethanolamine (Delta 4, 7, 10, 13, 16, 19), Lpe (22:6); 2-Linoleoylglycerophosphoethanolamine; 1-Arachidonoyl-Sn-Glycero-3-Phosphoethanolamine; 1-Dihomo-Linolenoylglycerophosphoethanolamine (20:3, Delta 8, 11, 14); 1-Linoleoylglycerophosphoethanolamine (Delta 9,12); Pentadecanoyl Thanolamide (C15:0); 1-Oleoylglycerophosphoethanolamine (Delta 9); 1-Palmitoylglycerophosphoethanolamine; 1-Stearoylglycerophosphoethanolamine; Palmitoylethanolamide; saccharopine; Sebacicacid; Sm (D18:0/24:1), Sphingomyelin; Sm (D18:1/14:0), Sphingomyelin; Sm (D18:1/15:0), Sphingomyelin; Sm (D18:1/16:0), Sphingomyelin; Sm (D18:1/16:1), Sphingomyelin; Sm (D18:1/17:0), Sphingomyelin; Sm (D18:1/18:0), Sphingomyelin; Sm (D18:1/18:1), Sphingomyelin; Sm (D18:1/20:0), Sphingomyelin; Sm (D18:1/20:1), Sphingomyelin; Sm (D18:1/21:0), Sphingomyelin; Sm (D18:1/22:0), Sphingomyelin; Sm (D18:1/22:1), Sphingomyelin; Sm (D18:1/23:0), Sphingomyelin; Sm (D18:0/24:0), Sphingomyelin; Sm (D18:0/25:0), Sphingomyelin; Stearoyl Ethanolamide; Suberic Acid; Cia-5,8, Tetradecadienoic Acid.

Boundary reactions, extracellular, both ways: C14:0-Ethanolamide, Tetradecanoyl Ethanolamide; threonate; N6,N6,N6-trimethyl-L-lysine; Tridecanoyl Thanolamide (C13:0); tetradecenoylcarnitine(5); thromboxane B2; urocanate; 10-HETE; 1-Vaccenoyl-Cholesterol, Cholesterol-Ester (18:1, Delta 11); 1-Linoleoyl-Cholesterol, Cholesterol-Ester (18:2, Delta 9, 12); 1-Gamma-Linolenoyl-Cholesterol, Cholesterol-Ester (18:3, Delta 6, 9, 12); Cholesteryl Arachidonate, Cholesterol-Ester (20:4, Delta 5,8,11,14); 1-Timnodnoyl-Cholesterol, Cholesterol-Ester (20:5, Delta 5,8,11,14,17); Cholesteryl Docosahexanoate, Cholesterol-Ester (22:6, Delta 4,7,10,13,16,19); Acetyl Isoleucine (Chemspider Id: 9964364); N-Acetylleucine; Acetylhomoserine; Phenylacetylglycine_phacgly; 3-(3-Hydroxy-Phenyl)Propionate; 3-methoxytyramine; 5-aminolevulinate; D-Arabitol; N-acetyl-L-glutamate; allantoin; cis-gondoic acid; (8Z,11Z,14Z)-Eicosatrienoic Acid; lauric acid; Glycerol 2-Phosphate; glycolate; L-cysteate; OAA; phenylacetate; Phenyllactate; 3-phosphoserine; (9E)-tetradecenoic acid; 3-Hydroxycinnamic Acid; 3-Hydroxyphenylpropionic Acid (3-Hppa); hippurate; benzoate; P-Cresol; P-Cresol Sulfate; Indoxyl Sulfate; normetanephrine; 16alpha-hydroxyestrone; retinal; maltotetraose; L-Prolinylglycine; dihydrobiopterin; tetrahydrobiopterin; Alanyl-Arginyl-Cysteine; Alanyl-Arginyl-Glycine; Alanyl-Asparaginyl-Leucine; Alanyl-Glycyl-Lysine; Alanyl-Histidyl-Alanine; Alanyl-Lysine-Threonine; Arginyl-Alanyl-Alanine; Arginyl-Alanine-Phenylalanine; Arginyl-Alanyl-Threonine; Arginyl-Arginine; Arginyl-Arginyl-Lysine; Arginyl-Arginyl-Metheonine; Arginyl-Cystinyl-Glycine; Arginyl-Cystinyl-Serine; Arginyl-Glutamyl-Glutamate; Arginyl-Glutamyl-Proline; Arginyl-Glycyl-Glycine; Arginyl-Histidyl-Threonine; Arginyl-Leucyl-Phenylalanine; Arginyl-Lysyl-Aspartate; Arginyl-Phenylalanine-Arginine; Arginyl-Prolyl-Methionine; Arginyl-Prolyl-Threonine; Arginyl-Seryl-Serine; Argtyrval; Arginyl-Valyl-Cysteine; Arginyl-Valyl-Tryptophan; Asparaginyl-Asparaginyl-Arginine; Asparaginyl-Cysteinyl-Cysteine; Asparaginyl-Methionyl-Proline; Asparaginyl-Phenylalanyl-Aspartate; Asparaginyl-Phenylalanyl-Cysteine; Asparaginyl-Tyrosyl-Glycine; Asparaginyl-Tyrosyl-Phenylalanine; Asparaginyl-Tyrosyl-Threonine; Asparaginyl-Alanyl-Arginine; Aspartyl-Asparaginyl-Glutamate; Aspartyl-Glutamate; Aspartyl-Glutamyl-Proline; Aspartyl-Glutamyl-Tryptophan; Aspartyl-Histidyl-Cysteine; Aspartyl-Histidyl-Proline; Aspartyl-Lysyl-Glutamate; Aspartyl-Lysyl-Histidine; Aspartyl-Methionyl-Aspartate; Aspartyl-Prolyl-Lysine; Aspartyl-Valyl-Asparagine; Cystyl-Asparaginyl-Methionine; Cystyl-Aspartyl-Phenylalanine; Cystyl-Cysteine; Cystyl-Glutaminyl-Methionine; Cystyl-Glutamyl-Histidine; Cystyl-Glutamyl-Tryptophan; Cystyl-Leucyl-Threonine; Cystyl-Seryl-Methionine; Cystyl-Tyrosyl-Asparagine; Glutaminyl-Asparaginyl-Glutamine; Glutaminyl-Histidyl-Histidine; Glutaminyl-Histidyl-Lysine; Glutaminyl-Lysyl-Lysine; Glutaminyl-Lysyl-Tryptophan; Glutaminyl-Prolyl-Glutamate; Glutaminyl-Tryptophanyl-Glutamate; Glutaminyl-Tyrosyl-Leucine; Glutaminyl-Arginyl-Leucine; Glutaminyl-Asparaginyl-Leucine; Glutamyl-Glutamate; Glutamyl-Isoleucyl-Lysine; Glutamyl-Leucine; Glutamyl-Methionine; Glutamyl-Methioninyl-Histidine; Glutamyl-Threonine; Glutamyl-Threonyl-Lysine; Glutamyl-Tryptophanyl-Alanine; Glycyl-Histidyl-Asparagine; Glycyl-Histidyl-Lysine; Glycyl-Lysyl-Cysteine; Glycyl-Lysyl-Phenylalanine; Glycyl-Tyrosyl-Lysine; Glycyl-Valyl-Histidine; Histidyl-Arginyl-Cysteine; Histidyl-Arginyl-Serine; Histidyl-Aspartate; Histidyl-Cystyl-Cysteine; Histidyl-Glutaminyl-Alanine; Histidyl-Glutamate; Histidyl-Glutamyl-Glutamine; Histidyl-Lysyl-Lysine; Histidyl-Histidyl-Lysine; Histidyl-Lysyl-Alanine; Histidyl-Lysyl-Glutamate; Histidyl-Lysyl-Isoleucine; Histidyl-Lysyl-Threonine; Histidyl-Lysyl-Valine; Histidyl-Methionine; Histidyl-Methionyl-Glutamine; Histidyl-Phenylalanyl-Arginine; Histidyl-Prolyl-Lysine; Histidyl-Tryptophanyl-Histidine; Isoleucyl-Arginyl-Isoleucine; Isoleucyl-Asparaginyl-Histidine.

Subsystem: Exchange/demand reactions